Purine nucleoside salvage in Flavobacterium urumqiense

Class: Purine metabolism. Proteins placed by automatic annotation (unreviewed entries).

Other members. Genes: SAMN04488130_11710 (A0A1H6AKX9)
